Protein export - Galeopterus variegatus (Sunda flying lemur)
KEGG pathway gvr03060
Organism: Galeopterus variegatus (Sunda flying lemur) (Eukaryotes > Animals > Mammals > Dermoptera)
The steps and any description are KEGG's general ones. This genome's genes are matched to them by orthology.
Class: Genetic Information Processing > Folding, sorting and degradation

Genes
- GET3 (103600652): ATPase ASNA1 [K01551; EC 7.3.2.7, 7.3.-.-]
- SRP14 (103591297): signal recognition particle subunit SRP14 [K03104]
- SRP19 (103586844): signal recognition particle subunit SRP19 [K03105]
- SRP54 (103591380): signal recognition particle 54 kDa protein [K03106; EC 3.6.5.4]
- SRP68 (103598469): signal recognition particle subunit SRP68 [K03107]
- SRP72 (103606000): signal recognition particle subunit SRP72 [K03108]
- SRP9 (103606717): signal recognition particle subunit SRP9 [K03109]
- OXA1L (103585551): YidC/Oxa1 family membrane protein insertase [K03217]
- SEC61G (103609536): protein transport protein SEC61 subunit gamma and related proteins [K07342]
- SEC61B (103587308): protein transport protein SEC61 subunit beta [K09481]
- HSPA5 (103588305): 78 kDa glucose-regulated protein [K09490; EC 5.6.1.10]
- SEC63 (103601219): translocation protein SEC63 [K09540]
- IMMP1L (103592139): mitochondrial inner membrane protease subunit 1 [K09647; EC 3.4.21.-]
- IMMP2L (103588071): mitochondrial inner membrane protease subunit 2 [K09648; EC 3.4.21.-]
- SEC61A2 (103590732): protein transport protein SEC61 subunit alpha [K10956]
- 103598333: protein transport protein SEC61 subunit alpha [K10956]
- SRPRB (103593155): signal recognition particle receptor subunit beta [K12272]
- SEC62 (103593198): translocation protein SEC62 [K12275]
- SPCS1 (103596448): signal peptidase complex subunit 1 [K12946; EC 3.4.-.-]
- SPCS2 (103605836): signal peptidase complex subunit 2 [K12947; EC 3.4.-.-]
- SPCS3 (103599588): signal peptidase complex subunit 3 [K12948; EC 3.4.-.-]
- SEC11A (103584911): signal peptidase complex catalytic subunit SEC11A isoform X1 [K13280; EC 3.4.21.89]
- SEC11C (103596538): signal peptidase complex catalytic subunit SEC11C [K13280; EC 3.4.21.89]
- SRPRA (103606492): signal recognition particle receptor subunit alpha [K13431]
- SGTA (103605468): small glutamine-rich tetratricopeptide repeat-containing protein alpha [K16365]
- GET1 (103600011): tail-anchored protein insertion receptor [K22384]
- GET4 (103582597): Golgi to ER traffic protein 4 homolog isoform X1 [K23387]
- UBL4B (103585759): LOW QUALITY PROTEIN: ubiquitin-like protein 4B [K23388]
- UBL4A (103604380): ubiquitin-like protein 4A [K23388]
- BAG6 (103592376): large proline-rich protein BAG6 isoform X1 [K23390]
- TMEM208 (103602869): SRP-independent targeting protein 2 [K27164]
